7-cyano-7-deazaguanine biosynthesis in Myroides indicus

Class: Purine metabolism. Proteins placed by automatic annotation (unreviewed entries).

Member: 6-carboxytetrahydropterin synthase (EC 4.1.2.50). Genes: C8P70_1573 (A0A4R7ELG2), C8P70_10242 (A0A4V3E9A9)
  7,8-dihydroneopterin 3'-triphosphate + H2O = 6-carboxy-5,6,7,8-tetrahydropterin + triphosphate + acetaldehyde + 2 H(+) [RHEA:27966]
Member: 7-carboxy-7-deazaguanine synthase (EC 4.3.99.3). Genes: queE (C8P70_11014, A0A4R7EYL7)
  6-carboxy-5,6,7,8-tetrahydropterin + H(+) = 7-carboxy-7-carbaguanine + NH4(+) [RHEA:27974]
